Organism: Biostraticola tofi. Proteins placed by automatic annotation (unreviewed entries).

Other members. Genes: efp (EDC52_102309, A0A4R3Z1V7)

Pathway: polypeptide chain elongation (protein biosynthesis) in Biostraticola tofi.
